Pyridoxine 5'-phosphate biosynthesis in Pandoraea anhela

Class: Cofactor biosynthesis. Proteins placed by automatic annotation (unreviewed entries).

Sub-pathway: pyridoxine 5'-phosphate from D-erythrose 4-phosphate
Step 3 of 5: phosphoserine transaminase (EC 2.6.1.52). Genes: serC (PAN31108_02350, A0A5E4V2D2)
  O-phospho-L-serine + 2-oxoglutarate = 3-phosphooxypyruvate + L-glutamate [RHEA:14329]
  4-(phosphooxy)-L-threonine + 2-oxoglutarate = (R)-3-hydroxy-2-oxo-4-phosphooxybutanoate + L-glutamate [RHEA:16573]
Step 4 of 5: 4-hydroxythreonine-4-phosphate dehydrogenase (EC 1.1.1.262). Genes: pdxA (PAN31108_04098, A0A5E4XUF2)
  4-(phosphooxy)-L-threonine + NAD(+) = 3-amino-2-oxopropyl phosphate + CO2 + NADH [RHEA:32275]
Step 5 of 5: pyridoxine 5'-phosphate synthase (EC 2.6.99.2). Genes: pdxJ (PAN31108_01953, A0A5E4UEU2)
  3-amino-2-oxopropyl phosphate + 1-deoxy-D-xylulose 5-phosphate = pyridoxine 5'-phosphate + phosphate + 2 H2O + H(+) [RHEA:15265]
